FAD biosynthesis in Hymenobacter qilianensis

Class: Cofactor biosynthesis. Proteins placed by automatic annotation (unreviewed entries).

Sub-pathway: FAD from FMN
Step 1 of 1: FAD synthase (EC 2.7.7.2); riboflavin kinase (EC 2.7.1.26). Genes: H9L05_12340 (A0A7H0GRM5)
  FMN + ATP + H(+) = FAD + diphosphate [RHEA:17237]
  riboflavin + ATP = FMN + ADP + H(+) [RHEA:14357]
